Tbc1d12
Organism: Rattus norvegicus (translated from human by orthology)
Identifier: M0R7T9
Protein name: TBC1 domain family member 12

Regulation collected from pathway and interaction resources:
A0A0G2JSI8 regulates transcription of Tbc1d12 [HTRIdb; PMID 20610535]